# Protein translocation > peroxisome > importomer translocation system > receptor monoubiquitination system > ubiquitin conjugating component Pex4

Organism: Brassica oleracea
Source: MapMan bin assignment (PLAZA 5.0)

Genes assigned to this bin (2):
- BolC7t44745H
- BolC9t53594H

Identifier: 23.4.1.3.1
Parent bin: Protein translocation > peroxisome > importomer translocation system > receptor monoubiquitination system
